Organism: Homo sapiens
Evidence: text mining, prediction, high-throughput screens or automatic expansion of pathway diagrams; not curated as such by hand

Text-mined or predicted regulation:
LITAF (Lipopolysaccharide-induced tumor necrosis factor-alpha factor) induces transcription of [this gene product] [ExTRI; PMID 17050671]
Transcription factors without a cited paper, each regulates transcription of [this gene product]: CEBPA, CTCF, FOXA1, HNF4A, TFAP2C [PAZAR, DoRothEA confidence D]; FOXJ2 [ReMap, DoRothEA confidence D]

Target: MLANA
Identifier: Q16655
Protein name: Melanoma antigen recognized by T-cells 1